Purine and Pyrimidine Biosynthesis in Desulfotomaculum thermosubterraneum DSM 16057
Subsystem of EMBL GEMs Desulfotomaculum thermosubterraneum DSM 16057, a genome-scale metabolic model of Desulfotomaculum thermosubterraneum DSM 16057. It holds 23 reactions and 25 genes.
The model file names no subsystems; reactions are grouped by the subsystem or pathway that their identifiers have in BiGG, VMH, KEGG or MetaCyc, so a group may be only a fragment of its pathway.

reaction | equation | compartment | EC | gene rule | PMID
Adenylosuccinate synthase | L-Aspartate + GTP + IMP => N6-(1,2-Dicarboxyethyl)-AMP + GDP + 2 H+ + Phosphate | cytosol | 6.3.4.4 | WP_072867497.1 | -
Adenylsuccinate lyase | N6-(1,2-Dicarboxyethyl)-AMP <=> AMP + Fumarate | cytosol | 4.3.2.2 | WP_072869962.1 | -
Adenylosuccinate lyase | (S)-2-[5-Amino-1-(5-phospho-D-ribosyl)imidazole-4-carboxamido]succinate <=> 5-Amino-1-(5-Phospho-D-ribosyl)imidazole-4-carboxamide + Fumarate | cytosol | 4.3.2.2 | WP_072869962.1 | -
Phosphoribosylaminoimidazolecarboxamide formyltransferase | 10-Formyltetrahydrofolate + 5-Amino-1-(5-Phospho-D-ribosyl)imidazole-4-carboxamide <=> 5-Formamido-1-(5-phospho-D-ribosyl)imidazole-4-carboxamide + 5,6,7,8-Tetrahydrofolate | cytosol | 2.1.2.3 | WP_072869955.1 | -
IMP cyclohydrolase | H2O + IMP <=> 5-Formamido-1-(5-phospho-D-ribosyl)imidazole-4-carboxamide | cytosol | 3.5.4.10 | WP_072869955.1 | -
Phosphoribosylglycinamide formyltransferase | 10-Formyltetrahydrofolate + N1-(5-Phospho-D-ribosyl)glycinamide <=> N2-Formyl-N1-(5-phospho-D-ribosyl)glycinamide + H+ + 5,6,7,8-Tetrahydrofolate | cytosol | 2.1.2.2 | WP_072869956.1 | -
Phosphoribosylformylglycinamidine synthase | ATP + N2-Formyl-N1-(5-phospho-D-ribosyl)glycinamide + L-Glutamine + H2O => ADP + 2-(Formamido)-N1-(5-phospho-D-ribosyl)acetamidine + L-Glutamate + H+ + Phosphate | cytosol | 6.3.5.3 | WP_072870059.1 and WP_072870060.1 | -
Phosphoribosylaminoimidazole synthase | ATP + 2-(Formamido)-N1-(5-phospho-D-ribosyl)acetamidine => ADP + 5-amino-1-(5-phospho-D-ribosyl)imidazole + 2 H+ + Phosphate | cytosol | 6.3.3.1 | WP_072869958.1 | -
Phosphoribosylaminoimidazole carboxylase | 5-amino-1-(5-phospho-D-ribosyl)imidazole + ATP + Bicarbonate => 5-phosphoribosyl-5-carboxyaminoimidazole + ADP + H+ + Phosphate | cytosol | 6.3.4.18 | WP_072867949.1 | -
Phosphoribosylaminoimidazole carboxylase (mutase rxn) | 5-amino-1-(5-phospho-D-ribosyl)imidazole-4-carboxylate <=> 5-phosphoribosyl-5-carboxyaminoimidazole | cytosol | 5.4.99.18 | WP_072867949.1 | -
Aspartate carbamoyltransferase | L-Aspartate + Carbamoyl phosphate => N-Carbamoyl-L-aspartate + H+ + Phosphate | cytosol | 2.1.3.2 | WP_072867193.1 | -
Dihydroorotase | (S)-Dihydroorotate + H2O <=> N-Carbamoyl-L-aspartate + H+ | cytosol | 3.5.2.3 | WP_072867192.1 or WP_072870283.1 | -
CTP synthase (glutamine) | ATP + L-Glutamine + H2O + UTP => ADP + CTP + L-Glutamate + 2 H+ + Phosphate | cytosol | 6.3.4.2 | WP_072870593.1 | -
Dihydroorotic acid (menaquinone-8) | (S)-Dihydroorotate + Menaquinone 8 => Menaquinol 8 + Orotate | cytosol | - | WP_072867187.1 and WP_072867188.1 | -
Orotate phosphoribosyltransferase | Orotidine 5'-phosphate + Diphosphate <=> Orotate + 5-Phospho-alpha-D-ribose 1-diphosphate | cytosol | 2.4.2.10 | WP_072867184.1 | -
Glutamine phosphoribosyldiphosphate amidotransferase | L-Glutamine + H2O + 5-Phospho-alpha-D-ribose 1-diphosphate => L-Glutamate + Diphosphate + 5-Phospho-beta-D-ribosylamine | cytosol | 2.4.2.14 | WP_072869959.1 | -
Phosphoribosylglycinamide synthase | ATP + Glycine + 5-Phospho-beta-D-ribosylamine <=> ADP + N1-(5-Phospho-D-ribosyl)glycinamide + H+ + Phosphate | cytosol | 6.3.4.13 | WP_072869953.1 | -
IMP dehydrogenase | H2O + IMP + Nicotinamide adenine dinucleotide => H+ + Nicotinamide adenine dinucleotide - reduced + Xanthosine 5'-phosphate | cytosol | 1.1.1.205 | WP_072867367.1 or WP_072869707.1 or WP_084061936.1 | -
GMP synthase | ATP + Ammonium + Xanthosine 5'-phosphate => AMP + GMP + 2 H+ + Diphosphate | cytosol | 6.3.5.2 | WP_072868006.1 or WP_072869965.1 | -
Guanylate kinase  GMPdATP | DATP + GMP <=> DADP + GDP | cytosol | 2.7.4.8 | WP_072867168.1 | -
GMP synthase | ATP + L-Glutamine + H2O + Xanthosine 5'-phosphate => AMP + L-Glutamate + GMP + 2 H+ + Diphosphate | cytosol | 6.3.5.2 | WP_072868006.1 or WP_072869965.1 | -
Orotidine-5'-phosphate decarboxylase | H+ + Orotidine 5'-phosphate => CO2 + UMP | cytosol | 4.1.1.23 | WP_072867186.1 | -
Phosphoribosylaminoimidazolesuccinocarboxamide synthase | 5-amino-1-(5-phospho-D-ribosyl)imidazole-4-carboxylate + L-Aspartate + ATP => (S)-2-[5-Amino-1-(5-phospho-D-ribosyl)imidazole-4-carboxamido]succinate + ADP + H+ + Phosphate | cytosol | 6.3.2.6 | WP_072869961.1 | -